D-Amino acid metabolism - Rhizobiales bacterium NRL2
KEGG pathway rbm00470
Organism: Rhizobiales bacterium NRL2 (Prokaryotes > Bacteria > Alphaproteobacteria > unclassified Rhizobiales)
Projected from a reference pathway through KEGG orthologs, so not all of it need apply to this organism.
Class: Metabolism > Metabolism of other amino acids

## Reactions
* D-Arginine => 5-Guanidino-2-oxopentanoate. D-Arginine + Acceptor + H2O <=> 5-Guanidino-2-oxopentanoate + Ammonia + Reduced acceptor (R11018, EC 1.4.99.6). Catalysed by D-arginine dehydrogenase: TEF_10460.
* D-Ornithine <=> 5-Amino-2-oxopentanoic acid. D-Ornithine + 2-Oxo acid <=> 5-Amino-2-oxopentanoic acid + D-Amino acid (R02459, EC 2.6.1.21). Catalysed by D-alanine transaminase: TEF_07570.
* D-Arginine <=> 5-Guanidino-2-oxopentanoate. D-Arginine + 2-Oxo acid <=> 5-Guanidino-2-oxopentanoate + D-Amino acid (R02924, EC 2.6.1.21). Catalysed by D-alanine transaminase: TEF_07570.
* L-Alanine <=> D-Alanine (R00401, EC 5.1.1.1). Catalysed by alanine racemase: TEF_10635.
* D-Alanine <=> Pyruvate. D-Alanine + 2-Oxoglutarate <=> Pyruvate + D-Glutamate (R01148, EC 2.6.1.21). Catalysed by D-alanine transaminase: TEF_07570.
* D-Alanine => D-Alanyl-D-alanine. ATP + 2 D-Alanine <=> ADP + Orthophosphate + D-Alanyl-D-alanine (R01150, EC 6.3.2.4). Catalysed by D-alanine-D-alanine ligase: TEF_05970, TEF_13550.
* D-Alanine <=> Pyruvate. D-Amino acid + Pyruvate <=> 2-Oxo acid + D-Alanine (R01344, EC 2.6.1.21). Catalysed by D-alanine transaminase: TEF_07570.
* D-Glutamine => D-Glutamate. D-Glutamine + H2O <=> D-Glutamate + Ammonia (R01579, EC 3.5.1.2). Catalysed by glutaminase: TEF_03490; phosphoribosylformylglycinamidine synthase subunit PurQ / glutaminase: TEF_00105.
* D-Glutamate => UDP-N-acetylmuramoyl-L-alanyl-D-glutamate. ATP + UDP-N-acetylmuramoyl-L-alanine + D-Glutamate <=> ADP + Orthophosphate + UDP-N-acetylmuramoyl-L-alanyl-D-glutamate (R02783, EC 6.3.2.9). Catalysed by UDP-N-acetylmuramoylalanine--D-glutamate ligase: murD (TEF_05945).
* D-Glutamate => N-Acetyl-D-glutamate. D-Glutamate + Acetyl-CoA <=> N-Acetyl-D-glutamate + CoA (R13096, EC 2.3.1.-). Catalysed by D-glutamate N-acetyltransferase: TEF_08200.
* N-Acetyl-D-glutamate <=> N-Acetyl-L-glutamate (R13097, EC 5.1.1.25). Catalysed by L-Ala-D/L-Glu epimerase / N-acetyl-D-glutamate racemase: TEF_08195.
* D-Phenylalanine => Phenylpyruvate. D-Phenylalanine + H2O + Quinone <=> Phenylpyruvate + Ammonia + Hydroquinone (R01374, EC 1.4.5.1). Catalysed by D-amino-acid dehydrogenase: TEF_05375.
* D-Phenylalanine <=> Phenylpyruvate. D-Phenylalanine + 2-Oxoglutarate <=> Phenylpyruvate + D-Glutamate (R01582, EC 2.6.1.21). Catalysed by D-alanine transaminase: TEF_07570.
* D-Threonine <=> Acetaldehyde + Glycine. D-Threonine <=> Glycine + Acetaldehyde (R08195, EC 4.1.2.42). Catalysed by D-threonine aldolase: TEF_08225.
* LL-2,6-Diaminoheptanedioate <=> meso-2,6-Diaminoheptanedioate (R02735, EC 5.1.1.7). Catalysed by diaminopimelate epimerase: TEF_09510.
* meso-2,6-Diaminoheptanedioate => L-Lysine. meso-2,6-Diaminoheptanedioate <=> L-Lysine + CO2 (R00451, EC 4.1.1.20). Catalysed by diaminopimelate decarboxylase: TEF_16925.
* D-Lysine => 6-Amino-2-oxohexanoate. D-Lysine + 2-Oxo acid <=> 6-Amino-2-oxohexanoate + D-Amino acid (R02851, EC 2.6.1.21). Catalysed by D-alanine transaminase: TEF_07570.

## Compounds on the reference map, across all species
Pyruvate; L-Glutamate; 2-Oxoglutarate; Oxaloacetate; Glycine; L-Alanine; L-Lysine; L-Aspartate; L-Arginine; L-Glutamine; L-Serine; L-Methionine; L-Ornithine; L-Phenylalanine; Acetaldehyde; L-Cysteine; D-Alanine; Putrescine; L-Histidine; L-Proline; Phenylpyruvate; L-Threonine; D-Glutamate; D-Aspartate; 5-Aminopentanoate; 2,5-Dioxopentanoate; D-Ornithine; N-Acetyl-L-glutamate; LL-2,6-Diaminoheptanedioate; meso-2,6-Diaminoheptanedioate; UDP-N-acetylmuramoyl-L-alanyl-D-glutamate; D-Lysine; D-Serine; D-Proline; D-Arginine; D-Cysteine; D-Glutamine; D-Threonine; D-Methionine; D-Alanyl-D-alanine; 5-Amino-2-oxopentanoic acid; Hydroxyproline; 4-Methylthio-2-oxobutanoic acid; Bacitracin; Cadaverine; D-Lombricine; 5-Oxo-D-proline; D-Phenylalanine; N-Phospho-D-lombricine; 6-Amino-2-oxohexanoate; 2-Amino-4-oxopentanoic acid; cis-4-Hydroxy-D-proline; 1-Pyrroline-2-carboxylate; 5-Guanidino-2-oxopentanoate; 5-D-Glutamyl-D-glutamyl-peptide; (2R,4S)-2,4-Diaminopentanoate; O-D-Alanyl-poly(ribitol phosphate); 1-Pyrroline-4-hydroxy-2-carboxylate; D-Alanyl-alanyl-poly(glycerolphosphate); (2R,5S)-2,5-Diaminohexanoate; N-Acetyl-D-phenylalanine; 2-Amino-5-oxohexanoate; Linatine; 2-Oxo-4-hydroxy-5-aminovalerate; Pyrrole-2-carboxylate; D-Histidine; Staphylopine; (2S)-2-Amino-4-{[(1R)-1-carboxy-2-(1H-imidazol-4-yl)ethyl]amino}butanoate; N-Acetyl-D-glutamate

## Related pathways
* Glycolysis / Gluconeogenesis; Citrate cycle (TCA cycle); Alanine, aspartate and glutamate metabolism; Glycine, serine and threonine metabolism; Cysteine and methionine metabolism; Lysine biosynthesis; Lysine degradation; Arginine and proline metabolism; Histidine metabolism; Phenylalanine metabolism; Peptidoglycan biosynthesis; Pyruvate metabolism
